Glycogen synthesis and degradation
Organism: Pan troglodytes. WikiPathways WP500.
This pathway was inferred from Homo sapiens pathway WP500.gpml (WP500_r141799) with a 97.0% conversion rate.
Classified as: glycogen degradation pathway; glycogen metabolic pathway

Glycogen is a very large, branched polymer of glucose residues. Within skeletal muscle and liver glucose is stored as glycogen. In the liver, glycogen synthesis and degradation are regulated to maintain blood-glucose levels as required to meet the needs of the organism as a whole. In contrast, in muscle, these processes are regulated to meet the energy needs of the muscle itself. 

'''Glycogen synthesis''' is, unlike its breakdown, endergonic. This means that glycogen synthesis requires the input of energy. Energy for glycogen synthesis comes from UTP, which reacts with glucose-1-phosphate, forming UDP-glucose, in reaction catalyzed by UDP-glucose pyrophosphorylase. Glycogen is synthesized from monomers of UDP-glucose by the enzyme glycogen synthase, which progressively lengthens the glycogen chain with (a1->4) bonded glucose. As glycogen synthase can only lengthen an existing chain, the protein glycogenin is needed to initiate the synthesis of glycogen. The glycogen-branching enzyme, amylo (a1->4) to (a1->6) transglycosylase, catalyzes the transfer of a terminal fragment of 6-7 glucose residues from a nonreducing end to the C-6 hydroxyl group of a glucose residue deeper into the interior of the glycogen molecule. The branching enzyme can act upon only a branch having at least 11 residues, and the enzyme may transfer to the same glucose chain or adjacent glucose chains.

'''Glycogen degradation''' consists of three steps: (1) the release of glucose 1-phosphate from glycogen, (2) the remodeling of the glycogen substrate to permit further degradation, and (3) the conversion of glucose 1-phosphate into glucose 6-phosphate for further metabolism.

Information partly derived from "Biochemistry" by Stryer and Wikipedia.

Proteins on this pathway have targeted assays available via the CPTAC Assay Portal

Steps of the pathway:
- cAMP leads to (PHKB, PHKG2, CALM1 (CALM3), PHKA1, CALM3, CALM2 (CALM3), PHKA2, PHKG1) (dashed line)
- (PHKB, PHKG2, CALM1 (CALM3), PHKA1, CALM3, CALM2 (CALM3), PHKA2, PHKG1) leads to (PYGM, PYGB, PYGL)
- (PHKB, PHKG2, CALM1 (CALM3), PHKA1, CALM3, CALM2 (CALM3), PHKA2, PHKG1) inhibits (GYS2, GYS1)
- Glycogen (n+1) leads to Glycogen
- Glycogen (n+1) leads to D-Glucose (catalysed by AGL)
- Glycogen leads to Glucose 1-phosphate (catalysed by (PYGM, PYGB, PYGL))
- Glucose 1-phosphate leads to Glucose-6-phosphate (2-) (catalysed by PGM1)
- Glucose-6-phosphate (2-) leads to [Glycolysis] (dashed line)
- D-Glucose is converted to Glucose-6-phosphate (2-) (catalysed by (HKDC1, HK1, HK2, HK3))
- (GSK3A, GSK3B) inhibits (GYS2, GYS1)
- (PPP2CB, PPP2R5B, PPP2R5C, PPP2R2C, PPP2R3A, PPP2R1A, PPP2R5E, PPP2CA, PPP2R5D, PPP2R2B, PPP2R5A, PPP2R3B, PPP2R2A, PPP2R1B, PTPA) inhibits (PYGM, PYGB, PYGL)
- (PPP2CB, PPP2R5B, PPP2R5C, PPP2R2C, PPP2R3A, PPP2R1A, PPP2R5E, PPP2CA, PPP2R5D, PPP2R2B, PPP2R5A, PPP2R3B, PPP2R2A, PPP2R1B, PTPA) leads to (GYS2, GYS1)
- Glucose-1-phosphate leads to UDP-glucose (catalysed by UGP2)
- UDP-glucose leads to Glycogen (n+1) (catalysed by (GYG1, GYG2), (GYS2, GYS1))
- Glycogen (n+1) leads to Glycogen (promoted by GBE1)
- Glycogen is converted to Glucose-1-phosphate (catalysed by (PYGM, PYGL, PYGB) (itself inhibited by D-Glucose))

Gene products (37): PYGM, PPP2CB, PHKB, GYS2, PPP2R5B, PHKG2, PPP2R5C, CALM3, PHKA1, PPP2R2C, PYGB, UGP2, HKDC1, PYGL, GYS1, GSK3A, PPP2R3A, GYG1, PPP2R1A, PPP2R5E, PPP2CA, GYG2, PPP2R5D, PPP2R2B, AGL, PPP2R5A, PHKA2, PPP2R2A, GSK3B, HK1, PHKG1, PPP2R1B, GBE1, PGM1, PTPA, HK2, HK3

Small molecules: Glycogen (CAS 9005-79-2), cAMP (HMDB0000058), Glycogen (n+1) (CAS 9005-79-2), Glucose-1-phosphate (CAS 59-56-3), UDP-glucose (HMDB0000286), Glucose 1-phosphate (HMDB0001586), D-Glucose (HMDB0000122), Glucose-6-phosphate (2-) (CHEBI:75052)

Linked pathways: Glycolysis
Diagram labels: Synthesis; Phosphorylase kinase; Degradation; Glycogen phosphorylase; Liver; Muscle; Brain; Ser/Thr protein phosphatase 2A; Hexokinase
Notes on components:
- PYGM: "PYG, muscle form" originally
- HKDC1: expression pharynx, thymus, colon, esophagus, and eye tissue
- PYGL: "PYG, liver form" originally
- PYGB: "PYG, brain form" originally
- HK1: "Hexokinase-1 (Brain)" originally
- HK2: "Hexokinase-2 (muscle)" originally
- HK3: predominant hexokinase in myeloid cells, particularly granulocytes. "Hexokinase-3" originally.
References:
- Moses SW et al. (1972) Glycogen metabolism in the normal red blood cell. Blood. PMID 5083874
- Salway, Jack G (2016) Metabolism at a Glance John Wiley & Sons. ISBN 9780470674710